Biosynthesis of various other secondary metabolites - Corynebacterium macginleyi
KEGG pathway cmf00997
Organism: Corynebacterium macginleyi (Prokaryotes > Bacteria > Actinomycetota > Corynebacterium)
Genes are placed on KEGG's reference pathway by orthology. The organism may not use every step.
Class: Metabolism > Biosynthesis of other secondary metabolites

Reactions:
* gamma-L-Glutamyl-L-propargylglycine => L-gamma-Glutamyl-(3R)-L-beta-ethynylserine. gamma-L-Glutamyl-L-propargylglycine + 2-Oxoglutarate + Oxygen <=> L-gamma-Glutamyl-(3R)-L-beta-ethynylserine + Succinate + CO2 (R12411, EC 1.14.11.-). Catalysed by L-gamma-glutamyl-L-propargylglycine hydroxylase: GWO64_008125.
* Dimethylallyl diphosphate + Isopentenyl diphosphate <=> Diphosphate + Geranyl diphosphate (R01658, EC 2.5.1.1). Catalysed by geranylgeranyl diphosphate synthase, type I: GWO64_004210.
* Geranyl diphosphate + Isopentenyl diphosphate <=> Diphosphate + trans,trans-Farnesyl diphosphate (R02003, EC 2.5.1.10). Catalysed by geranylgeranyl diphosphate synthase, type I: GWO64_004210.
* trans,trans-Farnesyl diphosphate + Isopentenyl diphosphate <=> Diphosphate + Geranylgeranyl diphosphate (R02061, EC 2.5.1.29). Catalysed by geranylgeranyl diphosphate synthase, type I: GWO64_004210.
